# Traes_7DS_433704E8E targets (part 3 of 13)

Organism: Triticum aestivum
Source: PlantRegMap

Genes with the motif in their promoter, continued:
TRAES3BF099900020CFD_g, TRAES3BF099900070CFD_g, TRAES3BF099900090CFD_g, TRAES3BF099900110CFD_g, TRAES3BF099900120CFD_g, TRAES3BF100000030CFD_g, TRAES3BF100100020CFD_g, TRAES3BF100100060CFD_g, TRAES3BF100100090CFD_g, TRAES3BF100300010CFD_g, TRAES3BF100600010CFD_TG, TRAES3BF100600060CFD_g, TRAES3BF100900010CFD_TG, TRAES3BF100900020CFD_g, TRAES3BF101100030CFD_g, TRAES3BF101100070CFD_g, TRAES3BF101100080CFD_g, TRAES3BF101100090CFD_g, TRAES3BF101100100CFD_g, TRAES3BF101100160CFD_g, TRAES3BF101100170CFD_g, TRAES3BF101200030CFD_g, TRAES3BF101300020CFD_g, TRAES3BF101400060CFD_g, TRAES3BF101800010CFD_g,
TRAES3BF102200030CFD_g, TRAES3BF102200040CFD_g, TRAES3BF102200050CFD_g, TRAES3BF102200060CFD_g, TRAES3BF102200070CFD_g, TRAES3BF102200100CFD_g, TRAES3BF102700050CFD_g, TRAES3BF102700090CFD_g, TRAES3BF102700100CFD_g, TRAES3BF102900020CFD_g, TRAES3BF103000010CFD_g, TRAES3BF103000020CFD_g, TRAES3BF103100010CFD_g, TRAES3BF103100020CFD_g, TRAES3BF103100040CFD_g, TRAES3BF103500030CFD_g, TRAES3BF103700010CFD_g, TRAES3BF103800010CFD_g, TRAES3BF104000050CFD_g, TRAES3BF104100010CFD_g, TRAES3BF104200040CFD_g, TRAES3BF104200100CFD_g, TRAES3BF104400020CFD_g, TRAES3BF104400030CFD_g, TRAES3BF104400080CFD_g,
TRAES3BF104400100CFD_g, TRAES3BF104400120CFD_g, TRAES3BF104400130CFD_g, TRAES3BF104400140CFD_g, TRAES3BF104500010CFD_g, TRAES3BF104500030CFD_g, TRAES3BF104600030CFD_g, TRAES3BF104700020CFD_g, TRAES3BF104700050CFD_g, TRAES3BF104900010CFD_g, TRAES3BF104900050CFD_g, TRAES3BF104900090CFD_g, TRAES3BF105300050CFD_g, TRAES3BF105300090CFD_g, TRAES3BF105300110CFD_g, TRAES3BF105800010CFD_g, TRAES3BF105800070CFD_g, TRAES3BF105800080CFD_g, TRAES3BF105800100CFD_g, TRAES3BF105800110CFD_g, TRAES3BF105900010CFD_g, TRAES3BF106000020CFD_g, TRAES3BF106100020CFD_g, TRAES3BF106400020CFD_g, TRAES3BF106700020CFD_g,
TRAES3BF106700030CFD_g, TRAES3BF107400050CFD_g, TRAES3BF107700050CFD_g, TRAES3BF107900020CFD_g, TRAES3BF108100020CFD_g, TRAES3BF108200010CFD_g, TRAES3BF108200020CFD_g, TRAES3BF108200030CFD_g, TRAES3BF108200040CFD_g, TRAES3BF108400020CFD_g, TRAES3BF108400050CFD_g, TRAES3BF108600010CFD_g, TRAES3BF108700010CFD_g, TRAES3BF108700110CFD_g, TRAES3BF108800010CFD_g, TRAES3BF108900010CFD_g, TRAES3BF109300030CFD_g, TRAES3BF109300040CFD_g, TRAES3BF109300060CFD_g, TRAES3BF109700010CFD_g, TRAES3BF109700020CFD_g, TRAES3BF109800010CFD_g, TRAES3BF109900010CFD_TG, TRAES3BF109900070CFD_g, TRAES3BF109900090CFD_g,
TRAES3BF110000020CFD_g, TRAES3BF110000070CFD_g, TRAES3BF110100030CFD_g, TRAES3BF110100110CFD_g, TRAES3BF110100140CFD_g, TRAES3BF110200040CFD_g, TRAES3BF110300010CFD_g, TRAES3BF110300030CFD_g, TRAES3BF110300050CFD_g, TRAES3BF110300080CFD_g, TRAES3BF110400010CFD_g, TRAES3BF110400090CFD_g, TRAES3BF110600010CFD_g, TRAES3BF110600020CFD_g, TRAES3BF110600040CFD_g, TRAES3BF110700030CFD_g, TRAES3BF110700050CFD_g, TRAES3BF110700060CFD_g, TRAES3BF110700070CFD_g, TRAES3BF110800010CFD_g, TRAES3BF110900030CFD_g, TRAES3BF111200010CFD_g, TRAES3BF111600160CFD_g, TRAES3BF111600170CFD_g, TRAES3BF111600210CFD_g,
TRAES3BF111600220CFD_g, TRAES3BF111600230CFD_g, TRAES3BF111600240CFD_g, TRAES3BF111700030CFD_g, TRAES3BF111700070CFD_g, TRAES3BF111700080CFD_g, TRAES3BF111700090CFD_g, TRAES3BF111700100CFD_g, TRAES3BF111700120CFD_g, TRAES3BF111700150CFD_g, TRAES3BF112000020CFD_g, TRAES3BF112100010CFD_g, TRAES3BF112100020CFD_g, TRAES3BF112200010CFD_g, TRAES3BF112400020CFD_g, TRAES3BF112700010CFD_g, TRAES3BF112800020CFD_g, TRAES3BF112800050CFD_g, TRAES3BF113100010CFD_g, TRAES3BF113100010CFD_NCG, TRAES3BF113100020CFD_g, TRAES3BF113100030CFD_g, TRAES3BF113100040CFD_g, TRAES3BF113200040CFD_TG, TRAES3BF113200140CFD_g,
TRAES3BF113300010CFD_g, TRAES3BF113300090CFD_g, TRAES3BF113300100CFD_g, TRAES3BF113300110CFD_g, TRAES3BF113300120CFD_g, TRAES3BF113300140CFD_g, TRAES3BF113400080CFD_g, TRAES3BF113400100CFD_g, TRAES3BF113400120CFD_g, TRAES3BF113400220CFD_g, TRAES3BF113600040CFD_g, TRAES3BF113700010CFD_g, TRAES3BF114000020CFD_g, TRAES3BF114300070CFD_g, TRAES3BF114300090CFD_g, TRAES3BF114300100CFD_g, TRAES3BF114300110CFD_g, TRAES3BF114300130CFD_g, TRAES3BF114300150CFD_g, TRAES3BF114600030CFD_g, TRAES3BF114600060CFD_g, TRAES3BF114600070CFD_g, TRAES3BF114600080CFD_g, TRAES3BF114600090CFD_g, TRAES3BF114600100CFD_g,
TRAES3BF114600140CFD_g, TRAES3BF114600210CFD_g, TRAES3BF114800020CFD_g, TRAES3BF114800030CFD_g, TRAES3BF115000010CFD_g, TRAES3BF115000040CFD_g, TRAES3BF115000050CFD_g, TRAES3BF115000070CFD_g, TRAES3BF115000130CFD_g, TRAES3BF115000150CFD_g, TRAES3BF115000170CFD_g, TRAES3BF115000210CFD_g, TRAES3BF115000220CFD_g, TRAES3BF115300050CFD_g, TRAES3BF115400040CFD_g, TRAES3BF115600010CFD_g, TRAES3BF115600260CFD_g, TRAES3BF115600270CFD_g, TRAES3BF116100040CFD_g, TRAES3BF116200010CFD_g, TRAES3BF116200090CFD_g, TRAES3BF116200100CFD_g, TRAES3BF116200110CFD_g, TRAES3BF116200170CFD_g, TRAES3BF116200180CFD_g,
TRAES3BF116200190CFD_g, TRAES3BF116200200CFD_g, TRAES3BF116200210CFD_g, TRAES3BF116200230CFD_g, TRAES3BF116200270CFD_g, TRAES3BF116200320CFD_g, TRAES3BF116200340CFD_g, TRAES3BF116200350CFD_g, TRAES3BF116200380CFD_g, TRAES3BF116200410CFD_g, TRAES3BF116200480CFD_g, TRAES3BF116200490CFD_g, TRAES3BF116300010CFD_g, TRAES3BF116600030CFD_g, TRAES3BF116700010CFD_g, TRAES3BF116800020CFD_g, TRAES3BF116800020CFD_TG, TRAES3BF116800030CFD_g, TRAES3BF116800050CFD_g, TRAES3BF117100020CFD_g, TRAES3BF117100060CFD_g, TRAES3BF117100110CFD_g, TRAES3BF117100120CFD_g, TRAES3BF117100130CFD_g, TRAES3BF117200020CFD_g,
TRAES3BF117200030CFD_g, TRAES3BF117200040CFD_g, TRAES3BF117200070CFD_g, TRAES3BF117200080CFD_g, TRAES3BF117200090CFD_g, TRAES3BF117500070CFD_g, TRAES3BF117500080CFD_g, TRAES3BF117500120CFD_g, TRAES3BF117700020CFD_g, TRAES3BF117700040CFD_g, TRAES3BF117800020CFD_g, TRAES3BF117800030CFD_g, TRAES3BF117800060CFD_g, TRAES3BF117900030CFD_g, TRAES3BF118000020CFD_g, TRAES3BF118100070CFD_g, TRAES3BF118100080CFD_g, TRAES3BF118300050CFD_g, TRAES3BF118300060CFD_g, TRAES3BF118300080CFD_g, TRAES3BF118700030CFD_g, TRAES3BF118700090CFD_g, TRAES3BF118700150CFD_g, TRAES3BF118700160CFD_g, TRAES3BF118900030CFD_g,
TRAES3BF120700040CFD_g, TRAES3BF122000030CFD_g, TRAES3BF123100010CFD_g, TRAES3BF123200020CFD_g, TRAES3BF124800010CFD_g, TRAES3BF127100010CFD_g, TRAES3BF127400020CFD_g, TRAES3BF127900010CFD_g, TRAES3BF127900020CFD_g, TRAES3BF128300020CFD_g, TRAES3BF128400010CFD_g, TRAES3BF128500020CFD_g, TRAES3BF128500040CFD_g, TRAES3BF128500060CFD_g, TRAES3BF128500090CFD_g, TRAES3BF128500110CFD_g, TRAES3BF128500120CFD_g, TRAES3BF128500140CFD_g, TRAES3BF128500160CFD_g, TRAES3BF128500190CFD_g, TRAES3BF128700010CFD_g, TRAES3BF128700040CFD_g, TRAES3BF128700050CFD_g, TRAES3BF130100010CFD_g, TRAES3BF130100050CFD_g,
TRAES3BF131800010CFD_g, TRAES3BF132300020CFD_g, TRAES3BF133600030CFD_g, TRAES3BF133900020CFD_g, TRAES3BF133900030CFD_g, TRAES3BF133900040CFD_g, TRAES3BF134100010CFD_g, TRAES3BF134600010CFD_g, TRAES3BF135300010CFD_g, TRAES3BF135900010CFD_g, TRAES3BF135900030CFD_g, TRAES3BF135900040CFD_g, TRAES3BF135900050CFD_g, TRAES3BF136000060CFD_g, TRAES3BF136100010CFD_g, TRAES3BF136100020CFD_g, TRAES3BF136100030CFD_g, TRAES3BF136100040CFD_g, TRAES3BF136100050CFD_g, TRAES3BF136200010CFD_g, TRAES3BF136400050CFD_g, TRAES3BF136600030CFD_g, TRAES3BF136600060CFD_g, TRAES3BF136700050CFD_g, TRAES3BF136800030CFD_g,
TRAES3BF136800090CFD_g, TRAES3BF137200010CFD_g, TRAES3BF137200040CFD_g, TRAES3BF137900010CFD_g, TRAES3BF137900020CFD_g, TRAES3BF137900040CFD_g, TRAES3BF137900050CFD_g, TRAES3BF138500010CFD_g, TRAES3BF138500020CFD_g, TRAES3BF138600010CFD_g, TRAES3BF138600020CFD_g, TRAES3BF138600030CFD_g, TRAES3BF138600040CFD_g, TRAES3BF139100020CFD_g, TRAES3BF139100030CFD_g, TRAES3BF139200010CFD_g, TRAES3BF140400010CFD_g, TRAES3BF140800010CFD_g, TRAES3BF140800020CFD_g, TRAES3BF142500010CFD_g, TRAES3BF142500040CFD_g, TRAES3BF142600010CFD_g, TRAES3BF142600030CFD_g, TRAES3BF142600040CFD_g, TRAES3BF142600060CFD_g,
TRAES3BF142900010CFD_g, TRAES3BF143500010CFD_g, TRAES3BF143600010CFD_g, TRAES3BF143800010CFD_g, TRAES3BF144500010CFD_g, TRAES3BF144700010CFD_g, TRAES3BF144700020CFD_g, TRAES3BF144700050CFD_g, TRAES3BF144700060CFD_g, TRAES3BF144700070CFD_g, TRAES3BF144700080CFD_g, TRAES3BF144700090CFD_g, TRAES3BF145200010CFD_g, TRAES3BF146000010CFD_g, TRAES3BF146000020CFD_g, TRAES3BF146000030CFD_g, TRAES3BF146700020CFD_g, TRAES3BF146700050CFD_g, TRAES3BF146700080CFD_g, TRAES3BF151200020CFD_g, TRAES3BF151500010CFD_g, TRAES3BF151500020CFD_g, TRAES3BF151500040CFD_g, TRAES3BF151600010CFD_g, TRAES3BF151600020CFD_g,
TRAES3BF151600040CFD_g, TRAES3BF151600050CFD_g, TRAES3BF151800020CFD_g, TRAES3BF151800030CFD_g, TRAES3BF151800040CFD_g, TRAES3BF151900030CFD_g, TRAES3BF151900050CFD_g, TRAES3BF151900060CFD_g, TRAES3BF151900070CFD_g, TRAES3BF151900080CFD_g, TRAES3BF152800010CFD_g, TRAES3BF152900010CFD_g, TRAES3BF152900020CFD_g, TRAES3BF152900030CFD_g, TRAES3BF153000010CFD_g, TRAES3BF154000010CFD_g, TRAES3BF154000020CFD_g, TRAES3BF154100010CFD_g, TRAES3BF154700020CFD_g, TRAES3BF154700030CFD_g, TRAES3BF154700060CFD_g, TRAES3BF154700090CFD_g, TRAES3BF154700100CFD_g, TRAES3BF155100010CFD_g, TRAES3BF155100020CFD_g,
TRAES3BF155500010CFD_g, TRAES3BF155500020CFD_g, TRAES3BF155600010CFD_g, TRAES3BF155700010CFD_g, TRAES3BF155700020CFD_g, TRAES3BF155700030CFD_g, TRAES3BF155700050CFD_g, TRAES3BF155700060CFD_g, TRAES3BF155700080CFD_g, TRAES3BF156000030CFD_g, TRAES3BF156000040CFD_g, TRAES3BF156000060CFD_g, TRAES3BF156000070CFD_g, TRAES3BF156400120CFD_g, TRAES3BF156800010CFD_g, TRAES3BF157000080CFD_g, TRAES3BF157000090CFD_g, TRAES3BF157000100CFD_g, TRAES3BF158100010CFD_g, TRAES3BF158700010CFD_g, TRAES3BF159000030CFD_g, TRAES3BF160000010CFD_g, TRAES3BF160000020CFD_g, TRAES3BF160500020CFD_g, TRAES3BF160500030CFD_g,
TRAES3BF160600010CFD_g, TRAES3BF160900010CFD_g, TRAES3BF161200020CFD_g, TRAES3BF161200030CFD_g, TRAES3BF161200040CFD_g, TRAES3BF161700010CFD_g, TRAES3BF161700020CFD_g, TRAES3BF163900010CFD_g, TRAES3BF164100020CFD_g, TRAES3BF164100040CFD_g, TRAES3BF168400010CFD_g, TRAES3BF168400020CFD_g, TRAES3BF168400110CFD_g, TRAES3BF168400140CFD_g, TRAES3BF168400240CFD_g, TRAES3BF168400260CFD_g, TRAES3BF168400310CFD_g, TRAES3BF168400320CFD_g, TRAES3BF168400330CFD_g, TRAES3BF168600010CFD_g, TRAES3BF168600050CFD_g, TRAES3BF168600080CFD_g, TRAES3BF168900010CFD_g, TRAES3BF168900040CFD_g, TRAES3BF168900060CFD_g,
TRAES3BF168900070CFD_g, TRAES3BF169000010CFD_g, TRAES3BF169000030CFD_g, TRAES3BF169000040CFD_g, TRAES3BF169000050CFD_g, TRAES3BF169000070CFD_g, TRAES3BF169000110CFD_g, TRAES3BF169000120CFD_g, TRAES3BF169900010CFD_g, TRAES3BF171300010CFD_g, TRAES3BF171300030CFD_g, TRAES3BF171400010CFD_g, TRAES3BF171500060CFD_g, TRAES3BF171500090CFD_g, TRAES3BF171700130CFD_g, TRAES3BF171700150CFD_g, TRAES3BF171700170CFD_g, TRAES3BF171700200CFD_g, TRAES3BF172000020CFD_g, TRAES3BF172000040CFD_g, TRAES3BF172200010CFD_g, TRAES3BF173100010CFD_NCG, TRAES3BF173100020CFD_g, TRAES3BF173100020CFD_NCG, TRAES3BF173200010CFD_g,
TRAES3BF173900010CFD_g, TRAES3BF173900030CFD_g, TRAES3BF173900040CFD_g, TRAES3BF175100020CFD_g, TRAES3BF175100080CFD_g, TRAES3BF175400030CFD_g, TRAES3BF175800010CFD_g, TRAES3BF175800020CFD_g, TRAES3BF176000010CFD_g, TRAES3BF176500020CFD_g, TRAES3BF176600010CFD_g, TRAES3BF176600020CFD_g, TRAES3BF177000010CFD_g, TRAES3BF177200020CFD_g, TRAES3BF177200040CFD_g, TRAES3BF177500080CFD_g, TRAES3BF177500090CFD_g, TRAES3BF178200040CFD_g, TRAES3BF178300010CFD_g, TRAES3BF178800030CFD_g, TRAES3BF178900010CFD_g, TRAES3BF178900020CFD_g, TRAES3BF179600010CFD_g, TRAES3BF179600020CFD_g, TRAES3BF180700020CFD_g,
TRAES3BF181300010CFD_g, TRAES3BF181300020CFD_g, TRAES3BF181300040CFD_g, TRAES3BF181800020CFD_g, TRAES3BF182000010CFD_g, TRAES3BF182200020CFD_g, TRAES3BF182400010CFD_g, TRAES3BF182400020CFD_g, TRAES3BF182500010CFD_g, TRAES3BF182900010CFD_g, TRAES3BF183400010CFD_g, TRAES3BF184200010CFD_g, TRAES3BF184200030CFD_g, TRAES3BF184800020CFD_g, TRAES3BF186700010CFD_g, TRAES3BF186700030CFD_g, TRAES3BF186800030CFD_g, TRAES3BF186800050CFD_g, TRAES3BF186900040CFD_g, TRAES3BF200300010CFD_g, TRAES3BF201400020CFD_g, TRAES3BF201400040CFD_g, TRAES3BF217300030CFD_g, TRAES3BF224000020CFD_g, TRAES3BF227800010CFD_g,
TRAES3BF228300010CFD_g, TRAES3BF231500010CFD_g, TRAES3BF234900010CFD_g, TRAES3BF234900020CFD_g, TRAES3BF238600010CFD_g, TRAES3BF242100010CFD_g, TRAES3BF261600010CFD_g, TRAES3BF261600020CFD_g, TRAES3BF261600030CFD_g, TRAES3BF261600040CFD_g, TRAES3BF261600050CFD_g, TRAES3BF264600010CFD_g, TRAES3BF264600020CFD_g, TRAES3BF265000020CFD_g, TRAES3BF265100010CFD_g, TRAES3BF265200010CFD_g, TRAES3BF265200040CFD_g, TRAES3BF265700010CFD_g, TRAES3BF265700020CFD_g, TRAES3BF265800050CFD_g, TRAES3BF265800060CFD_g, TRAES3BF265800080CFD_g, TRAES3BF265800110CFD_g, TRAES3BF265900010CFD_g, TRAES3BF266000010CFD_g,
TRAES3BF266400010CFD_g, TRAES3BF266400010CFD_TG, TRAES3BF266400020CFD_g, TRAES3BF266400020CFD_TG, TRAES3BF266400040CFD_g, TRAES3BF266400050CFD_g, TRAES3BF266400060CFD_g, TRAES3BF266400080CFD_g, TRAES3BF266500010CFD_g, TRAES3BF267200010CFD_g, TRAES3BF267200020CFD_g, TRAES3BF267200050CFD_g, TRAES3BF267300020CFD_g, TRAES3BF267300030CFD_g, TRAES3BF267300040CFD_g, TRAES3BF267500020CFD_g, TRAES3BF267800010CFD_g, TRAES3BF268000020CFD_g, TRAES3BF268000060CFD_g, TRAES3BF268000080CFD_g, TRAES3BF268000110CFD_g, TRAES3BF268900020CFD_g, TRAES3BF268900040CFD_g, TRAES3BF268900050CFD_g, TRAES3BF268900070CFD_g,
TRAES3BF268900080CFD_g, TRAES3BF268900110CFD_g, TRAES3BF270400020CFD_g, TRAES3BF270500050CFD_g, TRAES3BF270500090CFD_g, TRAES3BF270500120CFD_g, TRAES3BF270500130CFD_g, TRAES3BF271000010CFD_g, TRAES3BF271100010CFD_g, TRAES3BF271300010CFD_g, TRAES3BF271800020CFD_g, TRAES3BF271800030CFD_g, TRAES3BF271800050CFD_g, TRAES3BF272100020CFD_g, TRAES3BF272400050CFD_g, TRAES3BF272500020CFD_g, TRAES3BF272600010CFD_g, TRAES3BF272900010CFD_g, TRAES3BF272900020CFD_g, TRAES3BF272900090CFD_g, TRAES3BF273100010CFD_g, TRAES3BF273200010CFD_g, TRAES3BF273200030CFD_g, TRAES3BF273300020CFD_g, TRAES3BF273300030CFD_g,
TRAES3BF273300040CFD_g, TRAES3BF273300050CFD_g, TRAES3BF273300080CFD_g, TRAES3BF273500040CFD_g, TRAES3BF273600010CFD_g, TRAES3BF274200030CFD_g, TRAES3BF274200040CFD_g, TRAES3BF274300010CFD_g, TRAES3BF274400030CFD_g, TRAES3BF275000010CFD_g, TRAES3BF275200010CFD_TG, TRAES3BF275900010CFD_g, TRAES3BF276100010CFD_g, TRAES3BF276100040CFD_g, TRAES3BF276100050CFD_g, TRAES3BF276100070CFD_g, TRAES3BF276100090CFD_g, TRAES3BF276600040CFD_g, TRAES3BF276800020CFD_g, TRAES3BF276900010CFD_g, TRAES3BF276900020CFD_g, TRAES3BF277500020CFD_g, TRAES3BF277500030CFD_g, TRAES3BF278000030CFD_g, TRAES3BF278100010CFD_g,
TRAES3BF278100030CFD_g, TRAES3BF278100040CFD_g, TRAES3BF278100150CFD_g, TRAES3BF278300020CFD_g, TRAES3BF278300030CFD_g, TRAES3BF278600010CFD_g, TRAES3BF278900020CFD_g, TRAES3BF278900030CFD_g, TRAES3BF279000020CFD_g, TRAES3BF279000050CFD_g, TRAES3BF279000060CFD_g, TRAES3BF279000080CFD_g, TRAES3BF279000120CFD_g, TRAES3BF279000140CFD_g, TRAES3BF279000250CFD_g, TRAES3BF279000280CFD_g, TRAES3BF279500020CFD_g, TRAES3BF279600010CFD_g, TRAES3BF279600020CFD_g, TRAES3BF279600050CFD_g, TRAES3BF279600060CFD_g, TRAES3BF279900010CFD_g, TRAES3BF279900040CFD_g, TRAES3BF279900060CFD_g, TRAES3BF280100010CFD_g,
TRAES3BF280200020CFD_g, TRAES3BF280200030CFD_g, TRAES3BF280200040CFD_g, TRAES3BF280300010CFD_g, TRAES3BF280300030CFD_g, Traes_1AL_00A8A2030, Traes_1AL_00DE5195E, Traes_1AL_00E379EFF, Traes_1AL_0246A1DAC, Traes_1AL_029033BAF, Traes_1AL_033F18840, Traes_1AL_034B63223, Traes_1AL_03BE98076, Traes_1AL_0404BC790, Traes_1AL_04952E149, Traes_1AL_05087C139, Traes_1AL_051FE2815, Traes_1AL_0631D049F, Traes_1AL_073C8CC22, Traes_1AL_0753233FD, Traes_1AL_07ADD1FD1, Traes_1AL_07B3AC9EA, Traes_1AL_08D8D344F, Traes_1AL_0962CB678, Traes_1AL_09B33E005,
Traes_1AL_0A12DA18E, Traes_1AL_0A80F5807, Traes_1AL_0A8B38A87, Traes_1AL_0AA9AB665, Traes_1AL_0B9EA6007, Traes_1AL_0BA66AE56, Traes_1AL_0BB990EE7, Traes_1AL_0BC22EBC4, Traes_1AL_0C4569D17, Traes_1AL_0D46979E7, Traes_1AL_0E2636C97, Traes_1AL_0E2F234B3, Traes_1AL_0E5202FA0, Traes_1AL_0E8C80401, Traes_1AL_101B391E1, Traes_1AL_10C806632, Traes_1AL_123EE6854, Traes_1AL_12C7665B7, Traes_1AL_13E5810F4, Traes_1AL_143E57B72, Traes_1AL_16EECD38D, Traes_1AL_17F456C3A, Traes_1AL_197423E8E, Traes_1AL_1A07CFC2B, Traes_1AL_1A4360D8E,
Traes_1AL_1A93B0C96, Traes_1AL_1CF741DCE, Traes_1AL_1D8244B27, Traes_1AL_1E7404054, Traes_1AL_1FFE39A20, Traes_1AL_2039E0912, Traes_1AL_206AE5B76, Traes_1AL_20886CABD, Traes_1AL_20E77471F, Traes_1AL_21E560AE2, Traes_1AL_224CA68AF, Traes_1AL_2345442A1, Traes_1AL_251C12A4D, Traes_1AL_25213C9D3, Traes_1AL_2644AE508, Traes_1AL_268552E9D, Traes_1AL_287433591, Traes_1AL_2BDE8939B, Traes_1AL_2C64052F0, Traes_1AL_2CB1F6DC2, Traes_1AL_2D6E49CDD, Traes_1AL_2F2E5017B, Traes_1AL_2FC3ECCEA, Traes_1AL_308EC1EFD, Traes_1AL_31AF10130,
Traes_1AL_32CCF4E72, Traes_1AL_32D5F65DE, Traes_1AL_3359873E7, Traes_1AL_3522B10C8, Traes_1AL_3564C0828, Traes_1AL_37CBE96BC, Traes_1AL_387FCF604, Traes_1AL_38CE2200B, Traes_1AL_399FDFAFE, Traes_1AL_39EEA5520, Traes_1AL_3A1D8DC66, Traes_1AL_3AEC91025, Traes_1AL_3AF3001EB, Traes_1AL_3AF581C11, Traes_1AL_3B3B8D793, Traes_1AL_3B838C090, Traes_1AL_3BAFFDF84, Traes_1AL_3BBC31BE9, Traes_1AL_3C57468EB, Traes_1AL_3C796C3D3, Traes_1AL_3C7BC48C5, Traes_1AL_3CE563661, Traes_1AL_3CF82DD08, Traes_1AL_3D9EA5952, Traes_1AL_3DD474DFC,
Traes_1AL_3F0541805, Traes_1AL_41717830F, Traes_1AL_4273DEC3A, Traes_1AL_43C49D143, Traes_1AL_44C3E656E, Traes_1AL_4575D8E0B, Traes_1AL_45D4FF995, Traes_1AL_463FEC0FC, Traes_1AL_46E9FFE1F, Traes_1AL_47D54EF1E, Traes_1AL_480E5DC12, Traes_1AL_4838D477F, Traes_1AL_4A566CB1C, Traes_1AL_4DA7AF7E5, Traes_1AL_4DD378632, Traes_1AL_4DD6B23F4, Traes_1AL_4DEEFA566, Traes_1AL_4E2B761FA, Traes_1AL_4E3618C24, Traes_1AL_4E4321735, Traes_1AL_4E7084A54, Traes_1AL_4E84008D2, Traes_1AL_4F32E27EA, Traes_1AL_4F69555EE, Traes_1AL_502E34D07,
Traes_1AL_50A92A79C, Traes_1AL_53AECCCE1, Traes_1AL_53F1FB768, Traes_1AL_549195044, Traes_1AL_57AE37835, Traes_1AL_589900728, Traes_1AL_58D4D9F00, Traes_1AL_59BADC478, Traes_1AL_59BD0E405, Traes_1AL_5A506D144, Traes_1AL_5A5401082, Traes_1AL_5A569D967, Traes_1AL_5ABFDA8AC, Traes_1AL_5B8FF7FE2, Traes_1AL_5D28B9642, Traes_1AL_5FFFBAB47, Traes_1AL_60485360E, Traes_1AL_60B57FD46, Traes_1AL_60B9E2627, Traes_1AL_60E2BFEA71, Traes_1AL_610CBEE3F, Traes_1AL_6163070BD, Traes_1AL_6456AAD54, Traes_1AL_650719210, Traes_1AL_65E83FAC2,
Traes_1AL_6649489FF, Traes_1AL_668C0A611, Traes_1AL_672A850FF, Traes_1AL_67C82F734, Traes_1AL_68FA687CC, Traes_1AL_69DF3DE15, Traes_1AL_6C6E11E9B, Traes_1AL_6D5AE9F53, Traes_1AL_6DCF85138, Traes_1AL_6EDAE7905, Traes_1AL_6F1332D75, Traes_1AL_6F1907FF4, Traes_1AL_6F9510553, Traes_1AL_6FAE29AD8, Traes_1AL_6FE68F3A5, Traes_1AL_70C1B9872, Traes_1AL_70ED29A7F, Traes_1AL_70FECD929, Traes_1AL_738358449, Traes_1AL_744933633, Traes_1AL_758414040, Traes_1AL_75F9151A0, Traes_1AL_76A6BB613, Traes_1AL_772113B31, Traes_1AL_77BAF092B,
Traes_1AL_789B53D8F, Traes_1AL_78A731902, Traes_1AL_790B6206A, Traes_1AL_7949994C7, Traes_1AL_7A1829EE1, Traes_1AL_7A2072713, Traes_1AL_7A7AF6EBA, Traes_1AL_7B509569F, Traes_1AL_7C1F1853B, Traes_1AL_7C84271CC, Traes_1AL_7E05D3432, Traes_1AL_7EA7390C0, Traes_1AL_7FE24229E, Traes_1AL_80931BE4C, Traes_1AL_80ED86D17, Traes_1AL_816D5E159, Traes_1AL_834747574, Traes_1AL_83F45B741, Traes_1AL_8553A6B56, Traes_1AL_857823015, Traes_1AL_859346448, Traes_1AL_86739A2DD, Traes_1AL_881882915, Traes_1AL_892724660, Traes_1AL_8955C1103,
Traes_1AL_89CDFD092, Traes_1AL_8A2F48E0A, Traes_1AL_8A3703A44, Traes_1AL_8A88BD4BC, Traes_1AL_8B398A30A, Traes_1AL_8BC434C02, Traes_1AL_8D58E2A6A, Traes_1AL_8DAD49AC3, Traes_1AL_8E1027E44, Traes_1AL_8EF2B803D, Traes_1AL_8FA3E9154, Traes_1AL_904F85D72, Traes_1AL_90BF0232D, Traes_1AL_91299CB97, Traes_1AL_914726769, Traes_1AL_928B9DEB9, Traes_1AL_928DC3A3C, Traes_1AL_92C17ACCD, Traes_1AL_93EDB94DF, Traes_1AL_94A7549DA, Traes_1AL_94E56D1201, Traes_1AL_95C9E80C7, Traes_1AL_9635FFF35, Traes_1AL_97A1E229C, Traes_1AL_97D8569EA,
Traes_1AL_9873095B9, Traes_1AL_98C3B8096, Traes_1AL_9945762CA, Traes_1AL_996BDEFEC, Traes_1AL_9A8ECD9A1, Traes_1AL_9C46DE741, Traes_1AL_9C65B349F, Traes_1AL_9D0A4EF5F, Traes_1AL_9D3A2CA99, Traes_1AL_9D8FF9F67, Traes_1AL_9E31A97A4, Traes_1AL_9FA78D096, Traes_1AL_A090775E5, Traes_1AL_A11AD1B0D, Traes_1AL_A13F33DFA, Traes_1AL_A19964E5C, Traes_1AL_A1B2A8EB0, Traes_1AL_A1B30A10E, Traes_1AL_A22448033, Traes_1AL_A23894122, Traes_1AL_A25CFDA0B, Traes_1AL_A270BED6E, Traes_1AL_A3177B77F, Traes_1AL_A3A29B974, Traes_1AL_A49BE4BBE,
Traes_1AL_A4A3A0A19, Traes_1AL_A4AD064F9, Traes_1AL_A4B5C1474, Traes_1AL_A6319B615, Traes_1AL_A638394BE, Traes_1AL_A66077D07, Traes_1AL_A670FC1B3, Traes_1AL_A8B429C66, Traes_1AL_A8F13C0C8, Traes_1AL_AA9CA2E2A, Traes_1AL_AA9FEE472, Traes_1AL_AAE6A473E, Traes_1AL_AAEADD664, Traes_1AL_ABE93C8E7, Traes_1AL_ABEA95ABE, Traes_1AL_AC276011F, Traes_1AL_AC7E08EC1, Traes_1AL_AE0622D50, Traes_1AL_B01211A03, Traes_1AL_B049D8AA4, Traes_1AL_B0EAE92EE, Traes_1AL_B1670498C, Traes_1AL_B3CCB7327, Traes_1AL_B4A02C47D, Traes_1AL_B4BCDBC4A,
Traes_1AL_B5E708C85, Traes_1AL_B82F1573F, Traes_1AL_B8A3FE7E8, Traes_1AL_B9509537F, Traes_1AL_B9BC939F9, Traes_1AL_BA0213DE3, Traes_1AL_BAF886F30, Traes_1AL_BBF76C3B2, Traes_1AL_BC3F05396, Traes_1AL_BC3F053961, Traes_1AL_BC49C38C1, Traes_1AL_BF82E1ECF, Traes_1AL_BF8F94429, Traes_1AL_BF8F944291, Traes_1AL_BF8F944292, Traes_1AL_BFDD733CB, Traes_1AL_C01B13948, Traes_1AL_C1EF04361, Traes_1AL_C21956F30, Traes_1AL_C234E74C5, Traes_1AL_C28C57B76, Traes_1AL_C340A8E74, Traes_1AL_C3AE6B128, Traes_1AL_C4A75551B, Traes_1AL_C4EF63D71,
Traes_1AL_C53A9A6B2, Traes_1AL_C5BD8F1A4, Traes_1AL_C5CF9737D, Traes_1AL_C67A37ED9, Traes_1AL_C6CACDF78, Traes_1AL_C707AEFDC, Traes_1AL_C759F3DB6, Traes_1AL_C76740616, Traes_1AL_C7869B91C, Traes_1AL_C8A2D7C80, Traes_1AL_C92A0FB3A, Traes_1AL_CCDAC9481, Traes_1AL_CDC56D57A, Traes_1AL_CDF98F11F, Traes_1AL_CDF98F11F1, Traes_1AL_CDF98F11F2, Traes_1AL_CE016CC1D, Traes_1AL_CE213159D, Traes_1AL_CF3021408, Traes_1AL_D0514B2B2, Traes_1AL_D06B0BF4E, Traes_1AL_D0C56E4A2, Traes_1AL_D16EF7A38, Traes_1AL_D18DFBD73, Traes_1AL_D1E192C9C,
Traes_1AL_D3394E236, Traes_1AL_D39C4F23A, Traes_1AL_D4634EE31, Traes_1AL_D4BB66EA8, Traes_1AL_D6A532C66, Traes_1AL_D6D6DDE5E, Traes_1AL_D7C0EC7C1, Traes_1AL_D81DA4663, Traes_1AL_D82F66A9D, Traes_1AL_D8BA4FB5D, Traes_1AL_D9317D9FC, Traes_1AL_D9422FB50, Traes_1AL_D963D0691, Traes_1AL_DBAED5AED, Traes_1AL_DDDE58132, Traes_1AL_DE7213396, Traes_1AL_DEB3A0A18, Traes_1AL_DF31196A4, Traes_1AL_E04AE1B94, Traes_1AL_E05417AFD, Traes_1AL_E06ACE483, Traes_1AL_E079441E5, Traes_1AL_E1AB079FF, Traes_1AL_E1C5239F2, Traes_1AL_E2E3A13E8,
Traes_1AL_E320F226B, Traes_1AL_E33C6D5CE, Traes_1AL_E47AEEA86, Traes_1AL_E536A80CD, Traes_1AL_E5466110E, Traes_1AL_E60FA09AE, Traes_1AL_E63F823D7, Traes_1AL_E669181D1, Traes_1AL_E6F150F8E, Traes_1AL_E71320B7B, Traes_1AL_E7144546E, Traes_1AL_E74DCEA6A, Traes_1AL_E7E81315A, Traes_1AL_E96C73800, Traes_1AL_EA8BACE9E, Traes_1AL_EAF0E6031, Traes_1AL_EB5141D4C, Traes_1AL_EBE554242, Traes_1AL_ECEB852C61, Traes_1AL_EE030DE71, Traes_1AL_EE24C4B81, Traes_1AL_EE3FFF853, Traes_1AL_EEF9D88DA, Traes_1AL_EF31F706D, Traes_1AL_EF32AFA5E,
Traes_1AL_EFF0437D6, Traes_1AL_F0688BFDE, Traes_1AL_F087F36B6, Traes_1AL_F0E7813B2, Traes_1AL_F12B5A66D, Traes_1AL_F195D78FB, Traes_1AL_F20F2F715, Traes_1AL_F245CC03B, Traes_1AL_F29F208DC, Traes_1AL_F32957C4C, Traes_1AL_F38AD64AE, Traes_1AL_F38E87DC4, Traes_1AL_F3CFD43EB, Traes_1AL_F4304F02B, Traes_1AL_F46285EB2, Traes_1AL_F4FE96E3B, Traes_1AL_F52A80CEB, Traes_1AL_F636EC6F4, Traes_1AL_F680FEF7A, Traes_1AL_F6DDFA1BD, Traes_1AL_F6DDFA1BD1, Traes_1AL_F8D00B765, Traes_1AL_F90143782, Traes_1AL_F953D22B2, Traes_1AL_FA40F0347,
Traes_1AL_FAA0547B8, Traes_1AL_FAF728A35, Traes_1AL_FB0C83DD9, Traes_1AL_FB8604997, Traes_1AL_FBEE851D3, Traes_1AL_FE03E37F9, Traes_1AL_FEB1460B9, Traes_1AL_FFA9798E5, Traes_1AS_0032E498D, Traes_1AS_004261C66, Traes_1AS_0114D53B1, Traes_1AS_0124778B8, Traes_1AS_01578AA9D, Traes_1AS_01F263939, Traes_1AS_02DF6F3EB, Traes_1AS_0891158A7, Traes_1AS_0891158A71, Traes_1AS_09AF70829, Traes_1AS_0A0B15F17, Traes_1AS_0A17777BA, Traes_1AS_0B93DEE0B, Traes_1AS_0BA9E9422, Traes_1AS_0C61D5E06, Traes_1AS_0D320EF1F, Traes_1AS_0E5E124B1,
Traes_1AS_10B07C9B9, Traes_1AS_12BBA24D1, Traes_1AS_14200F658, Traes_1AS_14DA6E33F, Traes_1AS_1651021E5, Traes_1AS_17306388F, Traes_1AS_180C8DF63, Traes_1AS_19878269E, Traes_1AS_1A9A87C6A, Traes_1AS_1C10F23F2, Traes_1AS_1E78AF081, Traes_1AS_1EE692FDC, Traes_1AS_1F1C7CCF8, Traes_1AS_206F286D6, Traes_1AS_20FF2F450, Traes_1AS_20FF2F4501, Traes_1AS_22D30F759, Traes_1AS_22FFA416C, Traes_1AS_230E578D4, Traes_1AS_24BED23E7, Traes_1AS_24F5E818A, Traes_1AS_25F2D351F, Traes_1AS_2787B96B5, Traes_1AS_2814AC9A2, Traes_1AS_2889F3614,
Traes_1AS_2A1EC8D4A, Traes_1AS_2B7CD7B59, Traes_1AS_2CBE2045E, Traes_1AS_2CF9EA77C, Traes_1AS_2DC7C06F6, Traes_1AS_2FACC2107, Traes_1AS_318C6D156, Traes_1AS_3451447E0, Traes_1AS_34DBDBA7D, Traes_1AS_3582C75F8, Traes_1AS_36865F81C, Traes_1AS_37383FD3C, Traes_1AS_386CFD490, Traes_1AS_396B5BC2F, Traes_1AS_3AD8CE48D, Traes_1AS_3CA8D36FB, Traes_1AS_3CB5752AA, Traes_1AS_3CBB08ADC, Traes_1AS_408332830, Traes_1AS_4083328301, Traes_1AS_43907074D, Traes_1AS_44004B205, Traes_1AS_462C8AC79, Traes_1AS_47E744FE3, Traes_1AS_4850C3189,
Traes_1AS_494C33C6D, Traes_1AS_49C129246, Traes_1AS_4A4AF5B9D, Traes_1AS_4A925522B, Traes_1AS_4A9E433A7, Traes_1AS_4C5DB717C, Traes_1AS_4D929BB61, Traes_1AS_4DA31F550, Traes_1AS_4DC523138, Traes_1AS_4F0148D96, Traes_1AS_50BA2B621, Traes_1AS_520EAE2DD, Traes_1AS_528871466, Traes_1AS_5317928F1, Traes_1AS_53644DBEA, Traes_1AS_55FCEF739, Traes_1AS_566DFF387, Traes_1AS_567C0606D1, Traes_1AS_586766A80, Traes_1AS_58D6163B9, Traes_1AS_5CB1B76C7, Traes_1AS_5E22B8694, Traes_1AS_6004F782E, Traes_1AS_605E9E162, Traes_1AS_60738505C
